Guanine degradation in Colwellia psychrerythraea 34H

Class: Purine metabolism. Proteins placed by automatic annotation (unreviewed entries).

Sub-pathway: xanthine from guanine
Step 1 of 1: guanine deaminase (EC 3.5.4.3). Genes: guaD (CPS_4872, Q47UL1)
  guanine + H2O + H(+) = xanthine + NH4(+) [RHEA:14665]
